XMP biosynthesis via de novo pathway in Leucobacter viscericola

Class: Purine metabolism. Proteins placed by automatic annotation (unreviewed entries).

Sub-pathway: XMP from IMP
Step 1 of 1: IMP dehydrogenase (EC 1.1.1.205). Genes: guaB (G7068_14415, A0A6G7XIB9)
  IMP + NAD(+) + H2O = XMP + NADH + H(+) [RHEA:11708]
